Siroheme biosynthesis in Shimia isoporae

Class: Porphyrin-containing compound metabolism. Proteins placed by automatic annotation (unreviewed entries).

Other members. Genes: BXY66_2269 (A0A4V2Q488)
